Pyrimidine metabolism in unclassified RF39 Mollicutes (metagenomic species pangenome msp_1252)
Subsystem of Gut microbiome atlas model msp_1252, a genome-scale metabolic model of unclassified RF39 Mollicutes (metagenomic species pangenome msp_1252). It holds 41 reactions.
The model file names no subsystems; reactions are grouped by the subsystem or pathway that their identifiers have in BiGG, VMH, KEGG or MetaCyc, so a group may be only a fragment of its pathway.

- ATP + 2'-Deoxy-5-hydroxymethylcytidine-5'-diphosphate ⇌ ADP + 2'-Deoxy-5-hydroxymethylcytidine-5'-triphosphate in the cytosol. rxn00107 (EC 2.7.4.6), no gene assigned.
- ATP + UDP ⇌ ADP + UTP in the cytosol. ATP:nucleoside-diphosphate phosphatransferase (EC 2.7.4.6), no gene assigned.
- UTP + Cytidine → UDP + CMP in the cytosol. UTP:cytidine 5'-phosphotransferase (EC 2.7.1.48), no gene assigned.
- H2O + ATP + L-Glutamine + UTP → ADP + Phosphate + L-Glutamate + CTP + 2 H+ in the cytosol. UTP:ammonia ligase(ADP-forming) (EC 6.3.4.2), no gene assigned.
- ATP + CDP ⇌ ADP + CTP in the cytosol. ATP:nucleoside-diphosphate phosphatransferase (EC 2.7.4.6), no gene assigned.
- UTP + Uridine → UDP + UMP in the cytosol. UTP:uridine 5'-phosphotransferase (EC 2.7.1.48), no gene assigned.
- ATP + UMP ⇌ ADP + UDP in the cytosol. ATP:nucleoside-phosphate phosphotransferase (EC 2.7.4.4, 2.7.4.14, 2.7.4.22, 2.7.4.-), no gene assigned.
- H+ + Orotidylic acid ⇌ CO2 + UMP in the cytosol. Orotidine-5'-phosphate carboxy-lyase (EC 4.1.1.23), no gene assigned.
- UTP + trdrd → H2O + dUTP + trdox in the cytosol. Ribonucleotide reductase: UTP (EC 1.17.4.2), no gene assigned.
- H2O + dUTP → PPi + dUMP in the cytosol. dUTP nucleotidohydrolase (EC 3.6.1.19, 3.6.1.23), no gene assigned.
- ATP + dUMP ⇌ ADP + dUDP in the cytosol. ATP:dTMP phosphotransferase (EC 2.7.4.4, 2.7.4.9), no gene assigned.
- ATP + dUDP ⇌ ADP + dUTP in the cytosol. ATP:nucleoside-diphosphate phosphatransferase (EC 2.7.4.6), no gene assigned.
- Uridine + dUTP → UMP + dUDP in the cytosol. dUTP:uridine 5'-phosphotransferase (EC 2.7.1.48), no gene assigned.
- dUTP + Cytidine → CMP + dUDP in the cytosol. dUTP:cytidine 5'-phosphotransferase (EC 2.7.1.48), no gene assigned.
- H2O + CMP ⇌ ribose-5-phosphate + Cytosine in the cytosol. Cytidine-5'-monophosphate phosphoribo(deoxyribo)hydrolase (EC 3.2.2.10), no gene assigned.
- H2O + Cytidine ⇌ D-Ribose + Cytosine in the cytosol. Cytidine ribohydrolase (EC 3.2.2.8), no gene assigned.
- H2O + Uridine ⇌ Uracil + D-Ribose in the cytosol. Uridine ribohydrolase (EC 3.2.2.3, 3.2.2.8), no gene assigned.
- Phosphate + H+ + Uridine ⇌ Uracil + Ribose 1-phosphate in the cytosol. Uridine:orthophosphate ribosyltransferase (EC 2.4.2.2, 2.4.2.3), no gene assigned.
- Phosphate + H+ + Deoxyuridine ⇌ Uracil + deoxyribose-1-phosphate in the cytosol. deoxyuridine:orthophosphate 2-deoxy-D-ribosyltransferase (EC 2.4.2.1, 2.4.2.4, 2.4.2.23, 2.4.2.2), no gene assigned.
- ATP + CMP ⇌ ADP + CDP in the cytosol. ATP:CMP phosphotransferase (EC 2.7.4.14), no gene assigned.
- L-Aspartate + Carbamoylphosphate → Phosphate + 2 H+ + N-Carbamoyl-L-aspartate in the cytosol. Carbamoyl-phosphate:L-aspartate carbamoyltransferase (EC 2.1.3.2), no gene assigned.
- ATP + dTMP ⇌ ADP + dTDP in the cytosol. ATP:dTMP phosphotransferase (EC 2.7.4.12, 2.7.4.9), no gene assigned.
- H2O + H+ + Deoxycytidine → NH3 + Deoxyuridine in the cytosol. Deoxycytidine aminohydrolase (EC 3.5.4.14, 3.5.4.5), no gene assigned.
- ATP + Deoxyuridine → ADP + dUMP in the cytosol. ATP:deoxyuridine 5'-phosphotransferase (EC 2.7.1.21), no gene assigned.
- H2O + 2',3'-Cyclic UMP → 3'-UMP in the cytosol. 2',3'-Cyclic UMP 3'-nucleotidohydrolase (EC 3.1.4.16), no gene assigned.
- H2O + 3'-UMP → Phosphate + H+ + Uridine in the cytosol. Uridine 3'-monophosphate phosphohydrolase (EC 3.1.3.6), no gene assigned.
- ATP + Uridine → ADP + UMP in the cytosol. ATP:uridine 5'-phosphotransferase (EC 2.7.1.48), no gene assigned.
- GTP + Uridine → GDP + UMP in the cytosol. GTP:uridine 5'-phosphotransferase (EC 2.7.1.48), no gene assigned.
- ITP + Uridine → IDP + UMP in the cytosol. ITP:uridine 5'-phosphotransferase (EC 2.7.1.48), no gene assigned.
- dGTP + Uridine → UMP + dGDP in the cytosol. dGTP:uridine 5'-phosphotransferase (EC 2.7.1.48), no gene assigned.
- H2O + 2',3'-Cyclic CMP → 3'-CMP in the cytosol. 2',3'-Cyclic CMP 3'-nucleotidohydrolase (EC 3.1.4.16), no gene assigned.
- H2O + 3'-CMP → Phosphate + H+ + Cytidine in the cytosol. Cytidine 3'-phosphate phosphohydrolase (EC 3.1.3.6), no gene assigned.
- ATP + Cytidine → ADP + CMP in the cytosol. ATP:cytidine 5'-phosphotransferase (EC 2.7.1.48), no gene assigned.
- GTP + Cytidine → GDP + CMP in the cytosol. GTP:cytidine 5'-phosphotransferase (EC 2.7.1.48), no gene assigned.
- ITP + Cytidine → CMP + IDP in the cytosol. ITP:cytidine 5'-phosphotransferase (EC 2.7.1.48), no gene assigned.
- H2O + H+ + Cytidine → NH3 + Uridine in the cytosol. Cytidine aminohydrolase (EC 3.5.4.5), no gene assigned.
- dGTP + Cytidine → CMP + dGDP in the cytosol. dGTP:cytidine 5'-phosphotransferase (EC 2.7.1.48), no gene assigned.
- NADP + trdrd → NADPH + H+ + trdox in the cytosol. TRDR (EC 1.6.4.5, 1.8.1.9), no gene assigned.
- UDP + trdrd → H2O + dUDP + trdox in the cytosol. 2'-Deoxyuridine 5'-diphosphate:oxidized-thioredoxin (EC 1.17.4.1), no gene assigned.
- NADH + H+ + Orotate → NAD + S-Dihydroorotate in the cytosol. (S)-Dihydroorotate:(acceptor) oxidoreductase (EC 1.3.1.14, 1.3.99.11, 1.3.3.2), no gene assigned.
- S-Dihydroorotate + Chinone → Orotate + Quinol in the cytosol. (S)-dihydroorotate:quinone oxidoreductase (EC 1.3.5.2), no gene assigned.